Pathway: RNA degradation - Medicago truncatula (barrel medic)
KEGG pathway mtr03018
Organism: Medicago truncatula (barrel medic) (Eukaryotes > Plants > Eudicots > Pea family)
The steps and any description are KEGG's general ones. This genome's genes are matched to them by orthology.
Class: Genetic Information Processing > Folding, sorting and degradation

Interactions and regulation (reference wiring, genes placed by orthology):
* Key: -> activation, -| inhibition, => induced expression, =| repressed expression, --- binding, -+- dissociation, ..> indirect effect, -/- lost interaction, ... state change.
* 112422765 [PABPC] group (112422765 [PABPC], 11419187 [PABPC], 11420789 [PABPC], 11429679 [PABPC], 11434760 [PABPC], 11440749 [PABPC], 11445084 [PABPC], 120575892 [PABPC], 120580863 [PABPC], 120580892 [PABPC], 120580893 [PABPC], 25485028 [PABPC], 25496270 [PABPC]) -> 112416242 [CNOT7_8]/112420417 [CNOT7_8]/112421400 [CNOT7_8]

Genes:
* 25484620: exosome complex component CSL4 [K07573]
* 11418314: exosome complex component RRP4 homolog [K03679]
* 11422163: putative exosome complex component rrp40 [K03681]
* 11420842: exosome complex component RRP43 [K12586]
* 11410037: exosome complex component RRP41-like [K12587]
* 11406638: exosome complex component RRP42 [K12589]
* 25482505: exosome complex component RRP42 [K12589]
* 11422609: exosome complex component RRP41 homolog isoform X1 [K11600]
* 11431768: exosome complex component RRP41 homolog [K11600]
* 11436468: exosome complex exonuclease RRP46 homolog [K12590]
* 11441855: exosome complex component RRP45A [K03678]
* 25483959: exosome complex component RRP45B [K03678]
* 11424636: exosome complex exonuclease RRP44 homolog [K12585; EC 3.1.13.-]
* 11432643: protein RRP6-like 2 isoform X1 [K12591; EC 3.1.13.-]
* 25495837: protein RRP6-like 2 [K12591; EC 3.1.13.-]
* 11431486: nuclear nucleic acid-binding protein C1D [K12592]
* 11432979: uncharacterized protein LOC11432979 [K12592]
* 11417386: uncharacterized protein LOC11417386 [K12593]
* 25487346: terminal nucleotidyltransferase 4A [K03514; EC 2.7.7.19]
* 11408570: DExH-box ATP-dependent RNA helicase DExH10 [K12598; EC 5.6.2.6]
* 11442176: DExH-box ATP-dependent RNA helicase DExH10 [K12598; EC 5.6.2.6]
* 11442551: DExH-box ATP-dependent RNA helicase DExH9 [K12598; EC 5.6.2.6]
* 25490766: DExH-box ATP-dependent RNA helicase DExH11 isoform X1 [K12599; EC 5.6.2.6]
* 25494462: tetratricopeptide repeat protein SKI3 isoform X2 [K12600]
* 25494198: WD repeat-containing protein VIP3 [K12602]
* 11416580: carbon catabolite repressor protein 4 homolog 4 [K12603; EC 3.1.13.4]
* 25483567: carbon catabolite repressor protein 4 homolog 2 [K12603; EC 3.1.13.4]
* 25483569: carbon catabolite repressor protein 4 homolog 2 [K12603; EC 3.1.13.4]
* 25483579: carbon catabolite repressor protein 4 homolog 2 isoform X1 [K12603; EC 3.1.13.4]
* 25499554: carbon catabolite repressor protein 4 homolog 1-like isoform X2 [K12603; EC 3.1.13.4]
* 11429926: CCR4-NOT transcription complex subunit 1 isoform X1 [K12604]
* 11418070: probable NOT transcription complex subunit VIP2 isoform X1 [K12605]
* 25492462: probable NOT transcription complex subunit VIP2 isoform X2 [K12605]
* 11437872: CCR4-NOT transcription complex subunit 3 isoform X1 [K12580]
* 11406476: uncharacterized protein LOC11406476 isoform X2 [K10643; EC 2.3.2.27]
* 11417361: uncharacterized protein LOC11417361 isoform X2 [K10643; EC 2.3.2.27]
* 25484052: uncharacterized protein LOC25484052 isoform X2 [K10643; EC 2.3.2.27]
* 112416242: probable CCR4-associated factor 1 homolog 11 [K12581]
* 112420417: probable CCR4-associated factor 1 homolog 7 [K12581]
* 112421400: probable CCR4-associated factor 1 homolog 7 [K12581]
* 112416797: CCR4-NOT transcription complex subunit 9-like isoform X1 [K12606]
* 11407593: CCR4-NOT transcription complex subunit 9 [K12606]
* 11420285: CCR4-NOT transcription complex subunit 9 [K12606]
* 11421578: CCR4-NOT transcription complex subunit 9 [K12606]
* 11423385: CCR4-NOT transcription complex subunit 9 [K12606]
* 11424425: CCR4-NOT transcription complex subunit 9 isoform X1 [K12606]
* 25488987: CCR4-NOT transcription complex subunit 9 [K12606]
* 11444960: LOW QUALITY PROTEIN: CCR4-NOT transcription complex subunit 10 [K12607]
* 11410061: ABC transporter I family member 20 [K12608]
* 25484242: ABC transporter I family member 21 [K12608]
* 11410150: DExH-box ATP-dependent RNA helicase DExH3 [K14442; EC 5.6.2.6]
* 11424426: DExH-box ATP-dependent RNA helicase DExH1 isoform X1 [K14442; EC 5.6.2.6]
* 11429946: DExH-box ATP-dependent RNA helicase DExH6 isoform X1 [K14442; EC 5.6.2.6]
* 25485451: DExH-box ATP-dependent RNA helicase DExH5, mitochondrial [K14442; EC 5.6.2.6]
* 25501139: DExH-box ATP-dependent RNA helicase DExH3 [K14442; EC 5.6.2.6]
* 112416806: poly(A)-specific ribonuclease PARN-like [K01148; EC 3.1.13.4]
* 112422765: polyadenylate-binding protein 3-like [K13126]
* 11419187: polyadenylate-binding protein 2 [K13126]
* 11420789: polyadenylate-binding protein 7 [K13126]
* 11429679: polyadenylate-binding protein 2 [K13126]
* 11434760: polyadenylate-binding protein 7 [K13126]
* 11440749: 30S ribosomal protein 2, chloroplastic [K13126]
* 11445084: polyadenylate-binding protein 8 [K13126]
* 120575892: polyadenylate-binding protein 3-like [K13126]
* 120580863: polyadenylate-binding protein 3-like [K13126]
* 120580892: polyadenylate-binding protein 3-like [K13126]
* 120580893: polyadenylate-binding protein 3-like [K13126]
* 25485028: polyadenylate-binding protein 3 [K13126]
* 25496270: LOW QUALITY PROTEIN: polyadenylate-binding protein 2 [K13126]
* 11414400: mRNA-decapping enzyme-like protein [K12611; EC 3.-.-.-]
* 25499412: mRNA-decapping enzyme-like protein [K12611; EC 3.-.-.-]
* 25495945: mRNA-decapping enzyme subunit 2 [K12613; EC 3.6.1.62]
* 11427502: DEAD-box ATP-dependent RNA helicase 8 isoform X1 [K12614; EC 5.6.2.7]
* 11436932: DEAD-box ATP-dependent RNA helicase 8 [K12614; EC 5.6.2.7]
* 11411068: enhancer of mRNA-decapping protein 4 [K12616]
* 11444866: enhancer of mRNA-decapping protein 4 [K12616]
* 120577294: protein PAT1 homolog 1-like [K12617]
* 25487016: protein PAT1 homolog [K12617]
* 25487017: protein PAT1 homolog [K12617]
* 112418725: 5'-3' exoribonuclease 3 isoform X1 [K12619; EC 3.1.13.-]
* 11421251: sm-like protein LSM1B [K12620]
* 11444969: sm-like protein LSM1B [K12620]
* 11442020: sm-like protein LSM2 [K12621]
* 25499092: sm-like protein LSM2 [K12621]
* 11446185: sm-like protein LSM3A [K12622]
* 11426059: sm-like protein LSM4 [K12623]
* 11430696: sm-like protein LSM4 [K12623]
* 25493392: sm-like protein LSM5 [K12624]
* 11420271: sm-like protein LSM6A [K12625]
* 11407370: sm-like protein LSM7 [K12626]
* 25501029: sm-like protein LSM7 [K12626]
* 25493016: sm-like protein LSM8 [K12627]
* 11442340: cytosolic enolase 3 [K01689; EC 4.2.1.11]
* 11446699: enolase [K01689; EC 4.2.1.11]
* 25486813: enolase 1, chloroplastic [K01689; EC 4.2.1.11]
* 25499389: enolase [K01689; EC 4.2.1.11]
* 11434901: polyribonucleotide nucleotidyltransferase 2, mitochondrial [K00962; EC 2.7.7.8]
* 11438450: probable polyribonucleotide nucleotidyltransferase 1, chloroplastic [K00962; EC 2.7.7.8]
* 25489175: probable ATP-dependent DNA helicase RecQ [K03654; EC 5.6.2.4]
* 11405809: ATP-dependent 6-phosphofructokinase 5, chloroplastic [K00850; EC 2.7.1.11]
* 11410489: ATP-dependent 6-phosphofructokinase 4, chloroplastic isoform X1 [K00850; EC 2.7.1.11]
* 11415742: ATP-dependent 6-phosphofructokinase 3 [K00850; EC 2.7.1.11]
* 11423706: ATP-dependent 6-phosphofructokinase 5, chloroplastic [K00850; EC 2.7.1.11]
* 11430664: ATP-dependent 6-phosphofructokinase 7 [K00850; EC 2.7.1.11]
* 11438579: ATP-dependent 6-phosphofructokinase 3 [K00850; EC 2.7.1.11]
* 25490151: ATP-dependent 6-phosphofructokinase 6 [K00850; EC 2.7.1.11]
* 25494344: LOW QUALITY PROTEIN: ATP-dependent 6-phosphofructokinase 2 [K00850; EC 2.7.1.11]
* 11406812: heat shock 70 kDa protein, mitochondrial [K04043]
* 11434343: heat shock 70 kDa protein, mitochondrial [K04043]
* 11417778: chaperonin CPN60-2, mitochondrial [K04077; EC 5.6.1.7]
* 11417779: chaperonin CPN60-2, mitochondrial [K04077; EC 5.6.1.7]
* 11421237: chaperonin CPN60-like 2, mitochondrial [K04077; EC 5.6.1.7]
* 11443427: chaperonin 60 subunit alpha 2, chloroplastic [K04077; EC 5.6.1.7]
* 120580586: chaperonin 60 subunit beta 4, chloroplastic-like [K04077; EC 5.6.1.7]
* 25482039: ruBisCO large subunit-binding protein subunit beta, chloroplastic [K04077; EC 5.6.1.7]
* 25482040: ruBisCO large subunit-binding protein subunit beta, chloroplastic [K04077; EC 5.6.1.7]
* 25492419: ruBisCO large subunit-binding protein subunit alpha, chloroplastic [K04077; EC 5.6.1.7]
